Taurine and hypotaurine metabolism - Lactococcus lactis subsp. lactis NCDO 2118
KEGG pathway llx00430
Organism: Lactococcus lactis subsp. lactis NCDO 2118 (Prokaryotes > Bacteria > Bacilli > Lactococcus)
Projected from a reference pathway through KEGG orthologs, so not all of it need apply to this organism.
Class: Metabolism > Metabolism of other amino acids

Phosphate acetyltransferase-acetate kinase pathway, acetyl-CoA => acetate (module M00579, complete in this genome)
(1) Acetyl-CoA <=> Acetyl phosphate. Acetyl-CoA + Orthophosphate <=> CoA + Acetyl phosphate (R00230, EC 2.3.1.8). Catalysed by phosphate acetyltransferase: pta (NCDO2118_1760).
(2) Acetyl phosphate <=> Acetate. ATP + Acetate <=> ADP + Acetyl phosphate (R00315, EC 2.7.2.1). Catalysed by acetate kinase: ackA2 (NCDO2118_2121), ackA1 (NCDO2118_2122).

Further reactions
- L-Cysteate => Taurine. L-Cysteate <=> Taurine + CO2 (R01682, EC 4.1.1.15). Catalysed by glutamate decarboxylase: gadB (NCDO2118_1319).
- 3-Sulfino-L-alanine => Hypotaurine. 3-Sulfino-L-alanine <=> Hypotaurine + CO2 (R02466, EC 4.1.1.15). Catalysed by glutamate decarboxylase: gadB.

Modules complete in this genome
- Phosphate acetyltransferase-acetate kinase pathway, acetyl-CoA => acetate (M00579)
